A KEGG organism pathway
Organism: Microcystis protocystis (Prokaryotes > Bacteria > Cyanobacteriota > Microcystis)
Genes are placed on KEGG's reference pathway by orthology. The organism may not use every step.
Only part of this genome's gene assignments is listed here.

[Reactions]
- L-Glutamate => L-Glutamyl 5-phosphate. ATP + L-Glutamate <=> ADP + L-Glutamyl 5-phosphate (R00239, EC 2.7.2.11). Catalysed by glutamate 5-kinase: proB (ACQY1X_11225).

This pathway is Carbapenem biosynthesis - Microcystis protocystis.
KEGG pathway mprc00332
Class: Metabolism > Biosynthesis of other secondary metabolites
